MapMan bin: Protein homeostasis > ubiquitin-proteasome system > ubiquitin-fold protein conjugation > RUB/NEDD8 conjugation (neddylation) > RUB ligase E3 activities > RUB ligase E3 protein (DCN1)
Species: Triticum aestivum
Database: MapMan bin assignment (PLAZA 5.0)
Identifier: 19.2.2.3.4.2
Parent bin: Protein homeostasis > ubiquitin-proteasome system > ubiquitin-fold protein conjugation > RUB/NEDD8 conjugation (neddylation) > RUB ligase E3 activities

Genes assigned to this bin (3):
- LOC123102797 (DCN1-like protein 2)
- LOC123111003 (DCN1-like protein 2)
- LOC123119929 (DCN1-like protein 2)
